Glycolate biosynthesis in Rhizobium favelukesii

Class: Organic acid metabolism. Proteins placed by automatic annotation (unreviewed entries).

Sub-pathway: glycolate from 2-phosphoglycolate
Step 1 of 1: phosphoglycolate phosphatase (EC 3.1.3.18). Genes: LPU83_2241 (W6RGQ4)
  2-phosphoglycolate + H2O = glycolate + phosphate [RHEA:14369]
